Photosynthesis > photophosphorylation > photosystem II > assembly > psbA-translation activator (HCF173)
Gossypium hirsutum, MapMan bin assignment (PLAZA 5.0)

Identifier: 1.1.1.3.19
Parent bin: Photosynthesis > photophosphorylation > photosystem II > assembly

Genes assigned to this bin (2):
- Gohir.A05G116800
- Gohir.D05G117700
